One subsystem of EMBL GEMs Actinomadura macra NBRC 14102, a genome-scale metabolic model of Actinomadura macra NBRC 14102: 6 reactions and 6 genes.
The model file names no subsystems; reactions are grouped by the subsystem or pathway that their identifiers have in BiGG, VMH, KEGG or MetaCyc, so a group may be only a fragment of its pathway.

reaction | equation | compartment | EC | gene rule | PMID
Fatty acid  CoA ligase  hexadecanoate | ATP + CoA + Hexadecanoate (n-C16:0) → AMP + Palmitoyl-CoA (n-C16:0CoA) + Diphosphate | cytosol | 6.2.1.3 | WP_067449963.1 or WP_067450195.1 or WP_067458190.1 or WP_067458790.1 or WP_067463180.1 or WP_084265162.1 | -
Fatty acid  CoA ligase  hexadecenoate | ATP + CoA + Hexadecenoate (n-C16:1) → AMP + Hexadecenoyl-CoA (n-C16:1CoA) + Diphosphate | cytosol | - | WP_067449963.1 or WP_067450195.1 or WP_067458190.1 or WP_067458790.1 or WP_084265162.1 | -
Fatty acid  CoA ligase  octadecanoate | ATP + CoA + Octadecanoate (n-C18:0) → AMP + Diphosphate + Stearoyl-CoA (n-C18:0CoA) | cytosol | 6.2.1.3 | WP_067450195.1 | -
Fatty acid  CoA ligase  octadecenoate | ATP + CoA + Octadecenoate (n-C18:1) → AMP + Octadecenoyl-CoA (n-C18:1CoA) + Diphosphate | cytosol | - | WP_067449963.1 or WP_067450195.1 or WP_067458190.1 or WP_067458790.1 or WP_084265162.1 | -
Fatty-acid--CoA ligase | ATP + CoA + Arachidic acid → AMP + Diphosphate + Arachidyl coenzyme A | cytosol | - | WP_067450195.1 | -
Fatty-acid--CoA ligase (octanoate) | ATP + CoA + Octanoate (n-C8:0) → AMP + Octanoyl-CoA (n-C8:0CoA) + Diphosphate | cytosol | 6.2.1.3 | WP_067450195.1 | -

Genes: WP_067449963.1, WP_067450195.1, WP_067458190.1, WP_067458790.1, WP_067463180.1, WP_084265162.1

Subsystem: Fatty acid activation